Riboflavin biosynthesis in Parashewanella spongiae

Class: Cofactor biosynthesis. Proteins placed by automatic annotation (unreviewed entries).

Sub-pathway: 2-hydroxy-3-oxobutyl phosphate from D-ribulose 5-phosphate
Step 1 of 1: 3,4-dihydroxy-2-butanone-4-phosphate synthase (EC 4.1.99.12). Genes: ribB (D5R81_14130, A0A3A6U0S1), ribB (D5R81_17380, A0A3A6U237)
  D-ribulose 5-phosphate = (2S)-2-hydroxy-3-oxobutyl phosphate + formate + H(+) [RHEA:18457]

Sub-pathway: 5-amino-6-(D-ribitylamino)uracil from GTP
Step 1 of 4: GTP cyclohydrolase II (EC 3.5.4.25). Genes: ribA (D5R81_03225, A0A3A6UIH4)
  GTP + 4 H2O = 2,5-diamino-6-hydroxy-4-(5-phosphoribosylamino)-pyrimidine + formate + 2 phosphate + 3 H(+) [RHEA:23704]
Step 2 of 4: diaminohydroxyphosphoribosylaminopyrimidine deaminase (EC 3.5.4.26); 5-amino-6-(5-phosphoribosylamino)uracil reductase (EC 1.1.1.193). Genes: ribD (D5R81_14140, A0A3A6TQR6)
  2,5-diamino-6-hydroxy-4-(5-phosphoribosylamino)-pyrimidine + H2O + H(+) = 5-amino-6-(5-phospho-D-ribosylamino)uracil + NH4(+) [RHEA:21868]
  5-amino-6-(5-phospho-D-ribitylamino)uracil + NADP(+) = 5-amino-6-(5-phospho-D-ribosylamino)uracil + NADPH + H(+) [RHEA:17845]

Sub-pathway: riboflavin from 2-hydroxy-3-oxobutyl phosphate and 5-amino-6-(D-ribitylamino)uracil
Step 1 of 2: 6,7-dimethyl-8-ribityllumazine synthase (EC 2.5.1.78). Genes: ribH (D5R81_19595, A0A3A6T5Y8)
  (2S)-2-hydroxy-3-oxobutyl phosphate + 5-amino-6-(D-ribitylamino)uracil = 6,7-dimethyl-8-(1-D-ribityl)lumazine + phosphate + 2 H2O + H(+) [RHEA:26152]
